# D-Amino acid metabolism - Streptomyces kordofanensis
KEGG pathway skor00470
Organism: Streptomyces kordofanensis (Prokaryotes > Bacteria > Actinomycetota > Streptomyces)
Derived from the reference map by orthology, which does not show that the pathway is active here.
Only part of this genome's gene assignments is listed here.
Class: Metabolism > Metabolism of other amino acids

## Reactions
D-Alanine => D-Alanyl-D-alanine. ATP + 2 D-Alanine <=> ADP + Orthophosphate + D-Alanyl-D-alanine (R01150, EC 6.3.2.4). Catalysed by D-alanine-D-alanine ligase: LUW75_05160.
LL-2,6-Diaminoheptanedioate <=> meso-2,6-Diaminoheptanedioate (R02735, EC 5.1.1.7). Catalysed by diaminopimelate epimerase: dapF (LUW75_04315).
